N-Glycan biosynthesis - Fopius arisanus
KEGG pathway fas00510
Organism: Fopius arisanus (Eukaryotes > Animals > Insects > Hymenoptera)
Derived from the reference map by orthology, which does not show that the pathway is active here.
Class: Metabolism > Glycan biosynthesis and metabolism

N-glycans or asparagine-linked glycans are major constituents of glycoproteins in eukaryotes. N-glycans are covalently attached to asparagine with the consensus sequence of Asn-X-Ser/Thr by an N-glycosidic bond, GlcNAc b1- Asn. Biosynthesis of N-glycans begins on the cytoplasmic face of the ER membrane with the transferase reaction of UDP-GlcNAc and the lipid-like precursor P-Dol (dolichol phosphate) to generate GlcNAc a1- PP-Dol. After sequential addition of monosaccharides by ALG glycosyltransferases, the N-glycan precursor is attached by the OST (oligosaccharyltransferase) complex to the polypeptide chain that is being synthesized and translocated through the ER membrane. The protein-bound N-glycan precursor is subsequently trimmed, extended, and modified in the ER and Golgi by a complex series of reactions catalyzed by membrane-bound glycosidases and glycosyltransferases. N-glycans thus synthesized are classified into three types: high-mannose type, complex type, and hybrid type. Defects in N-glycan biosynthesis lead to a variety of human diseases known as congenital disorders of glycosylation.

[N-glycan precursor trimming (module M00073, complete in this genome)]
1. (Glc)3 (GlcNAc)2 (Man)9 (Asn)1 => (Glc)2 (GlcNAc)2 (Man)9 (Asn)1. H2O + G00009 <=> beta-D-Glucose + G00171 (R05979, EC 3.2.1.106). Catalysed by mannosyl-oligosaccharide glucosidase: GCS1 (105266550).
2. (Glc)2 (GlcNAc)2 (Man)9 (Asn)1 => (Glc)1 (GlcNAc)2 (Man)9 (Asn)1. H2O + G00171 <=> D-Glucose + G00010 (R05980, EC 3.2.1.207). Catalysed by mannosyl-oligosaccharide alpha-1,3-glucosidase: GCS2alpha (105264721).
3. (Glc)1 (GlcNAc)2 (Man)9 (Asn)1 => (GlcNAc)2 (Man)9 (Asn)1. H2O + G00010 <=> D-Glucose + G00011 (R05981, EC 3.2.1.207). Catalysed by mannosyl-oligosaccharide alpha-1,3-glucosidase: GCS2alpha.
4. (GlcNAc)2 (Man)9 (Asn)1 => (GlcNAc)2 (Man)8 (Asn)1. H2O + G00011 <=> D-Mannose + G10694 (R06722, EC 3.2.1.209). Catalysed by endoplasmic reticulum Man9GlcNAc2 1,2-alpha-mannosidase: alpha-Man-Ib (105274150).
5. (GlcNAc)2 (Man)8 (Asn)1 => (GlcNAc)2 (Man)5 (Asn)1. G10694 + 3 H2O <=> G00012 + 3 D-Mannose (R12479, EC 3.2.1.113). Catalysed by mannosyl-oligosaccharide alpha-1,2-mannosidase: alpha-Man-Ia (105268486).

[N-glycan precursor biosynthesis (module M00055, partly present)]
1. Dolichyl phosphate => N-Acetyl-D-glucosaminyldiphosphodolichol. UDP-N-acetyl-alpha-D-glucosamine + Dolichyl phosphate <=> UMP + N-Acetyl-D-glucosaminyldiphosphodolichol (R05969, EC 2.7.8.15). Catalysed by UDP-N-acetylglucosamine--dolichyl-phosphate N-acetylglucosaminephosphotransferase: Alg7 (105273735).
2. N-Acetyl-D-glucosaminyldiphosphodolichol => N,N'-Chitobiosyldiphosphodolichol. UDP-N-acetyl-D-glucosamine + N-Acetyl-D-glucosaminyldiphosphodolichol <=> UDP + N,N'-Chitobiosyldiphosphodolichol (R05970, EC 2.4.1.141). Catalysed by beta-1,4-N-acetylglucosaminyltransferase: 105271205.
3. N,N'-Chitobiosyldiphosphodolichol => (GlcNAc)2 (Man)1 (PP-Dol)1. GDP-D-mannose + N,N'-Chitobiosyldiphosphodolichol <=> GDP + G00003 (R05972, EC 2.4.1.142). Catalysed by beta-1,4-mannosyltransferase: Alg1 (105270827).
4. (GlcNAc)2 (Man)1 (PP-Dol)1 => (GlcNAc)2 (Man)2 (PP-Dol)1. Reaction R05973. No gene is listed for this step.
5. (GlcNAc)2 (Man)2 (PP-Dol)1 => (GlcNAc)2 (Man)3 (PP-Dol)1. Reaction R06238. No gene is listed for this step.
6. (GlcNAc)2 (Man)3 (PP-Dol)1 => (GlcNAc)2 (Man)4 (PP-Dol)1. G00005 + GDP-D-mannose <=> G10526 + GDP (R06127, EC 2.4.1.131). Catalysed by alpha-1,2-mannosyltransferase: Alg11 (105272313).
7. (GlcNAc)2 (Man)4 (PP-Dol)1 => (GlcNAc)2 (Man)5 (PP-Dol)1. G10526 + GDP-D-mannose <=> G00006 + GDP (R06128, EC 2.4.1.131). Catalysed by alpha-1,2-mannosyltransferase: Alg11.
8. (GlcNAc)2 (Man)5 (PP-Dol)1 => (GlcNAc)2 (Man)6 (PP-Dol)1. Dolichyl phosphate D-mannose + G00006 <=> Dolichyl phosphate + G10595 (R06258, EC 2.4.1.258). Catalysed by alpha-1,3-mannosyltransferase: Alg3 (105271037).
9. (GlcNAc)2 (Man)6 (PP-Dol)1 => (GlcNAc)2 (Man)7 (PP-Dol)1. Dolichyl phosphate D-mannose + G10595 <=> Dolichyl phosphate + G10596 (R06259, EC 2.4.1.259). Catalysed by alpha-1,2-mannosyltransferase: Alg9 (105263551).
10. (GlcNAc)2 (Man)7 (PP-Dol)1 => (GlcNAc)2 (Man)8 (PP-Dol)1. Reaction R06260. No gene is listed for this step.
11. (GlcNAc)2 (Man)8 (PP-Dol)1 => (GlcNAc)2 (Man)9 (PP-Dol)1. Dolichyl phosphate D-mannose + G10597 <=> Dolichyl phosphate + G00007 (R06261, EC 2.4.1.261). Catalysed by alpha-1,2-mannosyltransferase: Alg9.
12. From the substrate of step 1: Dolichyl phosphate => Dolichyl beta-D-glucosyl phosphate. UDP-glucose + Dolichyl phosphate <=> UDP + Dolichyl beta-D-glucosyl phosphate (R01005, EC 2.4.1.117). Catalysed by dolichyl-phosphate beta-glucosyltransferase: wol (105266097).
13. Dolichyl beta-D-glucosyl phosphate + (GlcNAc)2 (Man)9 (PP-Dol)1 => (Glc)1 (GlcNAc)2 (Man)9 (PP-Dol)1. Dolichyl D-glucosyl phosphate + G00007 <=> Dolichyl phosphate + G10598 (R06262, EC 2.4.1.267). Catalysed by alpha-1,3-glucosyltransferase: gny (105264005).
14. (Glc)1 (GlcNAc)2 (Man)9 (PP-Dol)1 => (Glc)2 (GlcNAc)2 (Man)9 (PP-Dol)1. Dolichyl D-glucosyl phosphate + G10598 <=> Dolichyl phosphate + G10599 (R06263, EC 2.4.1.265). Catalysed by alpha-1,3-glucosyltransferase: xit (105263390).
15. (Glc)2 (GlcNAc)2 (Man)9 (PP-Dol)1 => (Glc)3 (GlcNAc)2 (Man)9 (PP-Dol)1. Dolichyl D-glucosyl phosphate + G10599 <=> Dolichyl phosphate + G00008 (R06264, EC 2.4.1.256). Catalysed by alpha-1,2-glucosyltransferase: Alg10 (105267612).

[N-glycan biosynthesis, complex type (module M00075, partly present)]
1. (GlcNAc)3 (Man)5 (Asn)1 => (GlcNAc)3 (Man)3 (Asn)1. G00013 + 2 H2O <=> G00014 + 2 alpha-D-Mannose (R05984, EC 3.2.1.114). Catalysed by alpha-mannosidase II: alpha-Man-IIa (105270282).
2. (GlcNAc)3 (Man)3 (Asn)1 => (GlcNAc)4 (Man)3 (Asn)1. UDP-N-acetyl-D-glucosamine + G00014 <=> UDP + G00015 (R05985, EC 2.4.1.143). Catalysed by alpha-1,6-mannosyl-glycoprotein beta-1,2-N-acetylglucosaminyltransferase: Mgat2 (105266256).
3. (GlcNAc)4 (Man)3 (Asn)1 => (GlcNAc)5 (Man)3 (Asn)1. UDP-N-acetyl-D-glucosamine + G00015 <=> UDP + G00019 (R05986, EC 2.4.1.144). Catalysed by beta-1,4-mannosyl-glycoprotein beta-1,4-N-acetylglucosaminyltransferase: Mgat3 (105273733).
4. From the product of step 2: (GlcNAc)4 (Man)3 (Asn)1 => (GlcNAc)5 (Man)3 (Asn)1. UDP-N-acetyl-D-glucosamine + G00015 <=> UDP + G00020 (R05987, EC 2.4.1.145). Catalysed by alpha-1,3-mannosylglycoprotein beta-1,4-N-acetylglucosaminyltransferase A/B: Mgat4a (105271142).
5. (GlcNAc)5 (Man)3 (Asn)1 => (GlcNAc)6 (Man)3 (Asn)1. Reaction R05991. No gene is listed for this step.
6. (GlcNAc)6 (Man)3 (Asn)1 => (GlcNAc)7 (Man)3 (Asn)1. Reaction R05992. No gene is listed for this step.
7. From the product of step 2: (GlcNAc)4 (Man)3 (Asn)1 => Core fucose. GDP-L-fucose + G00015 <=> GDP + Core fucose (R05988, EC 2.4.1.68). Catalysed by glycoprotein 6-alpha-L-fucosyltransferase: FucT6 (105271450).
8. Core fucose => (Gal)2 (GlcNAc)4 (LFuc)1 (Man)3 (Asn)1. Reaction R05989. No gene is listed for this step.
9. (Gal)2 (GlcNAc)4 (LFuc)1 (Man)3 (Asn)1 => DS 3. Reaction R05990. No gene is listed for this step.

[Further reactions]
* (Glc)3 (GlcNAc)2 (Man)9 (PP-Dol)1 + Protein asparagine => Dolichyl diphosphate + (Glc)3 (GlcNAc)2 (Man)9 (Asn)1. Protein asparagine + G00008 <=> Dolichyl diphosphate + G00009 (R05976, EC 2.4.99.18). Catalysed by dolichyl-diphosphooligosaccharide---protein glycosyltransferase subunit 4: 105273650; dolichyl-diphosphooligosaccharide---protein glycosyltransferase: Stt3A (105265391), Stt3B (105270103); dolichyl-diphosphooligosaccharide---protein glycosyltransferase subunit 1 (ribophorin I): Rpn1 (105271020); dolichyl-diphosphooligosaccharide---protein glycosyltransferase subunit 2 (ribophorin II): OstDelta (105269557); dolichyl-diphosphooligosaccharide---protein glycosyltransferase subunit DAD1/OST2: Dad1 (105266286); dolichyl-diphosphooligosaccharide---protein glycosyltransferase subunit DDOST/WBP1: Ost48 (105264870); dolichyl-diphosphooligosaccharide---protein glycosyltransferase subunit MAGT1/TUSC3: Ostgamma (105267065); oligosaccharyltransferase complex subunit OSTC: 105272775; dolichyl-diphosphooligosaccharide--protein glycosyltransferase subunit KCP2: 105266262.
* Dolichol => Dolichyl phosphate. CTP + Dolichol <=> CDP + Dolichyl phosphate (R01018, EC 2.7.1.108). Catalysed by dolichol kinase: Dolk (105267826).
* GDP-mannose + Dolichyl phosphate => Dolichyl phosphate D-mannose. GDP-mannose + Dolichyl phosphate <=> GDP + Dolichyl phosphate D-mannose (R01009, EC 2.4.1.83). Catalysed by dolichol-phosphate mannosyltransferase: Dpm1 (105267732); dolichol-phosphate mannosyltransferase subunit 3: Dpm3 (105266414).
* (GlcNAc)2 (Man)5 (Asn)1 => (GlcNAc)3 (Man)5 (Asn)1. UDP-N-acetyl-D-glucosamine + G00012 <=> UDP + G00013 (R05983, EC 2.4.1.101). Catalysed by alpha-1,3-mannosyl-glycoprotein beta-1,2-N-acetylglucosaminyltransferase: Mgat1 (105263375).
* Dolichyl diphosphate => Dolichyl phosphate. Dolichyl diphosphate + H2O <=> Dolichyl phosphate + Orthophosphate (R01004, EC 3.6.1.43). Catalysed by dolichyldiphosphatase: 105265650.
* Polyprenol => Dolichol. Dolichol + NADP+ <=> Polyprenol + NADPH + H+ (R12299, EC 1.3.1.94). Catalysed by 3-oxo-5-alpha-steroid 4-dehydrogenase 3 / polyprenol reductase: 105267066.
* ditrans,polycis-Polyprenal => Dolichal. Dolichal + NADP+ <=> ditrans,polycis-Polyprenal + NADPH + H+ (R13444, EC 1.3.1.94). Catalysed by 3-oxo-5-alpha-steroid 4-dehydrogenase 3 / polyprenol reductase: 105267066.

[Interactions and regulation (reference wiring, genes placed by orthology)]
* alpha-Man-Ib is linked to alpha-Man-Ia (relation type not given).
* alpha-Man-Ia is linked to Mgat1 (relation type not given).

[Modules complete in this genome]
* N-glycosylation by oligosaccharyltransferase (M00072)
* N-glycan precursor trimming (M00073)
